Chorismate biosynthesis in Phaeovulum veldkampii DSM 11550

Class: Metabolic intermediate biosynthesis. Proteins placed by automatic annotation (unreviewed entries).

Sub-pathway: chorismate from D-erythrose 4-phosphate and phosphoenolpyruvate
Step 2 of 7: 3-dehydroquinate synthase (EC 4.2.3.4). Genes: aroB (C5F46_06205, A0A2T4JJN3)
  7-phospho-2-dehydro-3-deoxy-D-arabino-heptonate = 3-dehydroquinate + phosphate [RHEA:21968]
Step 3 of 7: 3-dehydroquinate dehydratase (EC 4.2.1.10). Genes: aroQ (C5F46_01005, A0A2T4JMB7)
  3-dehydroquinate = 3-dehydroshikimate + H2O [RHEA:21096]
Step 4 of 7: shikimate dehydrogenase (NADP(+)) (EC 1.1.1.25). Genes: aroE (C5F46_06860, A0A2T4JJ80)
  shikimate + NADP(+) = 3-dehydroshikimate + NADPH + H(+) [RHEA:17737]
Step 5 of 7: shikimate kinase (EC 2.7.1.71). Genes: aroK (C5F46_06210, A0A2T4JJV0)
  shikimate + ATP = 3-phosphoshikimate + ADP + H(+) [RHEA:13121]
Step 6 of 7: 3-phosphoshikimate 1-carboxyvinyltransferase (EC 2.5.1.19). Genes: aroA (C5F46_02895, A0A2T4JLP3)
  3-phosphoshikimate + phosphoenolpyruvate = 5-O-(1-carboxyvinyl)-3-phosphoshikimate + phosphate [RHEA:21256]
Step 7 of 7: chorismate synthase (EC 4.2.3.5). Genes: aroC (C5F46_10710, A0A2T4JGV0)
  5-O-(1-carboxyvinyl)-3-phosphoshikimate = chorismate + phosphate [RHEA:21020]
